Archaeosine-tRNA biosynthesis in Halosimplex carlsbadense 2-9-1

Class: tRNA modification. Proteins placed by automatic annotation (unreviewed entries).

Member: tRNA-guanine(15) transglycosylase (EC 2.4.2.48). Genes: tgtA (C475_01057, M0D4A2)
  guanosine(15) in tRNA + 7-cyano-7-carbaguanine = 7-cyano-7-carbaguanosine(15) in tRNA + guanine [RHEA:43164]
Other members. Genes: C475_01132 (M0D4B3)
